Organism: Selaginella moellendorffii
Source: MapMan bin assignment (PLAZA 5.0)

Genes assigned to this bin (2):
- SMO115G0130
- SMO146G0363

MapMan bin: Lipid metabolism > phytosterol biosynthesis > phytosterol C4-demethylation complex > methylsterol monooxygenase component SMO2
Identifier: 5.5.2.2
Parent bin: Lipid metabolism > phytosterol biosynthesis > phytosterol C4-demethylation complex
